# Protein translocation > peroxisome > importomer translocation system > cargo-receptor docking complex > component Pex14

Organism: Oryza sativa ssp. japonica
Source: MapMan bin assignment (PLAZA 5.0)

Genes assigned to this bin (3):
- LOC4337525 (peroxisomal membrane protein PEX14)
- LOC4339705 (peroxisomal membrane protein PEX14)
- LOC9268894 (peroxisomal membrane protein PEX14)

Identifier: 23.4.1.2.2
Parent bin: Protein translocation > peroxisome > importomer translocation system > cargo-receptor docking complex
